# Butanoate metabolism - Moritella yayanosii
KEGG pathway mya00650
Organism: Moritella yayanosii (Prokaryotes > Bacteria > other Gammaproteobacteria > Moritella)
Projected from a reference pathway through KEGG orthologs, so not all of it need apply to this organism.
Class: Metabolism > Carbohydrate metabolism

## Ketone body biosynthesis, acetyl-CoA => acetoacetate/3-hydroxybutyrate/acetone (module M00088, partly present)
1. Acetyl-CoA <=> Acetoacetyl-CoA. 2 Acetyl-CoA <=> CoA + Acetoacetyl-CoA (R00238, EC 2.3.1.9). Catalysed by acetyl-CoA C-acetyltransferase: putative thiolase (MORIYA_0911), atoB (MORIYA_2903).
2. Acetoacetyl-CoA + Acetyl-CoA => (S)-3-Hydroxy-3-methylglutaryl-CoA. (S)-3-Hydroxy-3-methylglutaryl-CoA + CoA <=> Acetyl-CoA + H2O + Acetoacetyl-CoA (R01978, EC 2.3.3.10). Catalysed by hydroxymethylglutaryl-CoA synthase: MORIYA_2642.
3. (S)-3-Hydroxy-3-methylglutaryl-CoA => Acetoacetate + Acetyl-CoA. (S)-3-Hydroxy-3-methylglutaryl-CoA <=> Acetyl-CoA + Acetoacetate (R01360, EC 4.1.3.4). Catalysed by hydroxymethylglutaryl-CoA lyase: liuE (MORIYA_0477).
4. Acetoacetate <=> (R)-3-Hydroxybutanoate. Reaction R01361. No gene is listed for this step.
5. From the product of step 3: Acetoacetate => Acetone. Reaction R01366. No gene is listed for this step.

## Further reactions
* Acetoacetate => Acetoacetyl-CoA. ATP + Acetoacetate + CoA <=> AMP + Diphosphate + Acetoacetyl-CoA (R01357, EC 6.2.1.16). Catalysed by acetoacetyl-CoA synthetase: acsA (MORIYA_0476).
* Succinate <=> Fumarate. Quinone + Succinate <=> Hydroquinone + Fumarate (R02164, EC 1.3.5.1). Catalysed by succinate dehydrogenase flavoprotein subunit: MORIYA_1692; succinate dehydrogenase flavoprotein subunit: sdhA (MORIYA_1034); succinate dehydrogenase iron-sulfur subunit: sdhB (MORIYA_1033); succinate dehydrogenase cytochrome b subunit: sdhC (MORIYA_1036); succinate dehydrogenase membrane anchor subunit: sdhD (MORIYA_1035); succinate dehydrogenase iron-sulfur subunit: frdB (MORIYA_1691); succinate dehydrogenase subunit C: MORIYA_1693.
* Pyruvate => Acetyl-CoA. Acetyl-CoA + Formate <=> CoA + Pyruvate (R00212, EC 2.3.1.54). Catalysed by formate C-acetyltransferase: pflB (MORIYA_1728).
* Pyruvate => (S)-2-Acetolactate. (S)-2-Acetolactate + CO2 <=> 2 Pyruvate (R00226, EC 2.2.1.6). Catalysed by acetolactate synthase I/II/III large subunit: ilvI (MORIYA_2414), ilvG (MORIYA_2922); acetolactate synthase I/III small subunit: ilvH (MORIYA_2413); acetolactate synthase II small subunit: ilvM (MORIYA_2921).
* Butanal => Butanoyl-CoA. Butanal + CoA + NAD+ <=> Butanoyl-CoA + NADH + H+ (R01172, EC 1.2.1.10). Catalysed by acetaldehyde dehydrogenase (acetylating): MORIYA_2242, MORIYA_2254; acetaldehyde dehydrogenase / alcohol dehydrogenase: adhE (MORIYA_0030).
* Crotonoyl-CoA => Butanoyl-CoA. Butanoyl-CoA + NAD+ <=> Crotonoyl-CoA + NADH + H+ (R01171, EC 1.3.1.44). Catalysed by enoyl-[acyl-carrier protein] reductase / trans-2-enoyl-CoA reductase (NAD+): fabV (MORIYA_0893).
* Crotonoyl-CoA <=> (S)-3-Hydroxybutanoyl-CoA. (S)-3-Hydroxybutanoyl-CoA <=> Crotonoyl-CoA + H2O (R03026, EC 4.2.1.17). Catalysed by 3-hydroxyacyl-CoA dehydrogenase / enoyl-CoA hydratase / 3-hydroxybutyryl-CoA epimerase: MORIYA_0910, fadJ (MORIYA_1649); 3-hydroxyacyl-CoA dehydrogenase / enoyl-CoA hydratase / 3-hydroxybutyryl-CoA epimerase / enoyl-CoA isomerase: fadB (MORIYA_2961).
* (S)-3-Hydroxybutanoyl-CoA <=> Acetoacetyl-CoA. (S)-3-Hydroxybutanoyl-CoA + NAD+ <=> Acetoacetyl-CoA + NADH + H+ (R01975, EC 1.1.1.35). Catalysed by 3-hydroxyacyl-CoA dehydrogenase / enoyl-CoA hydratase / 3-hydroxybutyryl-CoA epimerase: MORIYA_0910, fadJ; 3-hydroxyacyl-CoA dehydrogenase / enoyl-CoA hydratase / 3-hydroxybutyryl-CoA epimerase / enoyl-CoA isomerase: fadB.
* (S)-3-Hydroxybutanoyl-CoA <=> (R)-3-Hydroxybutanoyl-CoA (R03276, EC 5.1.2.3). Catalysed by 3-hydroxyacyl-CoA dehydrogenase / enoyl-CoA hydratase / 3-hydroxybutyryl-CoA epimerase: MORIYA_0910, fadJ; 3-hydroxyacyl-CoA dehydrogenase / enoyl-CoA hydratase / 3-hydroxybutyryl-CoA epimerase / enoyl-CoA isomerase: fadB.
* Glutaconyl-1-CoA => Crotonoyl-CoA. Glutaconyl-1-CoA <=> Crotonoyl-CoA + CO2 (R03028, EC 1.3.8.6, 7.2.4.5). Catalysed by carboxybiotin decarboxylase: MORIYA_2885.

## Compounds on the reference map, across all species
Pyruvate; Acetyl-CoA; L-Glutamate; 2-Oxoglutarate; Succinate; Succinyl-CoA; Fumarate; Methanol; Butanoyl-CoA; Acetoacetate; Acetone; Succinate semialdehyde; Butanoic acid; Acetoacetyl-CoA; 4-Aminobutanoate; (S)-3-Hydroxy-3-methylglutaryl-CoA; (R)-Malate; Diacetyl; (R)-Acetoin; Crotonoyl-CoA; 4-Hydroxybutanoic acid; (R)-3-Hydroxybutanoate; (S)-3-Hydroxybutanoyl-CoA; Maleic acid; Butanal; (S)-Acetoin; Propan-2-ol; Vinylacetyl-CoA; Glutaconyl-1-CoA; Butanoylphosphate; 2-Hydroxyglutarate; (R,R)-Butane-2,3-diol; (S,S)-Butane-2,3-diol; 2-Hydroxyglutaryl-CoA; (R)-3-Hydroxybutanoyl-CoA; (R)-3-((R)-3-Hydroxybutanoyloxy)butanoate; (S)-2-Acetolactate; 1-Butanol; Poly-beta-hydroxybutyrate; 3-Butynoate; 3-Butyn-1-al; 3-Butyn-1-ol; 4-Hydroxybutyryl-CoA; Methyl acetate; meso-2,3-Butanediol; Propane; Butane

## Related pathways
* Glycolysis / Gluconeogenesis; Citrate cycle (TCA cycle); Alanine, aspartate and glutamate metabolism; Arginine and proline metabolism; Pyruvate metabolism; Vitamin B6 metabolism
